# Biosynthesis of siderophore group nonribosomal peptides - Pectobacterium wasabiae
KEGG pathway pws01053
Organism: Pectobacterium wasabiae (Prokaryotes > Bacteria > Enterobacteria > Pectobacterium)
Derived from the reference map by orthology, which does not show that the pathway is active here.
Class: Metabolism > Metabolism of terpenoids and polyketides

[Reactions]
* Chorismate <=> Isochorismate (R01717, EC 5.4.4.2). Catalysed by isochorismate synthase: A7983_10735; menaquinone-specific isochorismate synthase: A7983_14690.
* Isochorismate => (2S,3S)-2,3-Dihydro-2,3-dihydroxybenzoate. Isochorismate + H2O <=> (2S,3S)-2,3-Dihydro-2,3-dihydroxybenzoate + Pyruvate (R03037, EC 3.3.2.1). Catalysed by bifunctional isochorismate lyase / aryl carrier protein: A7983_03730.
* (2S,3S)-2,3-Dihydro-2,3-dihydroxybenzoate => 2,3-Dihydroxybenzoate. (2S,3S)-2,3-Dihydro-2,3-dihydroxybenzoate + NAD+ <=> 2,3-Dihydroxybenzoate + NADH + H+ (R01505, EC 1.3.1.28). Catalysed by 2,3-dihydro-2,3-dihydroxybenzoate dehydrogenase: A7983_10745.
* 2,3-Dihydroxybenzoate => Enterochelin. 6 ATP + 3 2,3-Dihydroxybenzoate + 3 L-Serine <=> Enterochelin + 6 AMP + 6 Diphosphate (R07644, EC 6.3.2.14). Catalysed by bifunctional isochorismate lyase / aryl carrier protein: A7983_03730; enterobactin synthetase component D / holo-[acyl-carrier protein] synthase: A7983_10720; 2,3-dihydroxybenzoate---[aryl-carrier protein] ligase: entE (A7983_10740).
